Pathway: Nitrogen metabolism - Solanum lycopersicum (tomato)
KEGG pathway sly00910
Organism: Solanum lycopersicum (tomato) (Eukaryotes > Plants > Eudicots > Nightshade family)
The steps and any description are KEGG's general ones. This genome's genes are matched to them by orthology.
Class: Metabolism > Energy metabolism

The biological process of the nitrogen cycle is a complex interplay among different microorganisms catalyzing different reactions, where nitrogen is found in various oxidation states ranging from +5 in nitrate to -3 in ammonia. The core nitrogen cycle involves four reduction pathways and two oxidation pathways. Nitrogen fixation is the process of reducing atmospheric molecular nitrogen to ammonia, a biologically useful reduced form incorporated into amino acids and other vital compounds. The ability of fixing atmospheric nitrogen by the nitrogenase enzyme complex is present in restricted prokaryotes (diazotrophs). The other reduction pathways are assimilatory nitrate reduction and dissimilatory nitrate reduction both for conversion to ammonia, and denitrification. Denitrification is a respiration in which nitrate or nitrite is reduced as a terminal electron acceptor under low oxygen or anoxic conditions, producing gaseous nitrogen compounds (N2, NO and N2O) to the atmosphere. The two oxidation pathways are nitrification and anaerobic ammonium oxidation (anammox). Nitrification is the oxidation of ammonia (NH3) with oxygen into nitrite followed by the oxidation of nitrite into nitrate. The first step is performed by ammonia-oxidizing microorganisms (e.g., Nitrosomonas and Nitrosococcus) and the second step by nitrite-oxidizing microorganisms (e.g., Nitrobacter). Anammox is a biochemical process of oxidizing ammonium (NH4+) into dinitrogen gas (N2) using nitrite as an electron acceptor. It occurs in the anammoxosome, a membrane bound compartment inside the cytoplasm, of anammox bacteria (e.g., Planctomycetes).

Assimilatory nitrate reduction, nitrate => ammonia (module M00531, complete in this genome)
Step 1: Nitrate => Nitrite. Nitrite + NAD+ + H2O <=> Nitrate + NADH + H+ (R00794, EC 1.7.1.1, 1.7.1.2). Catalysed by nitrate reductase (NAD(P)H): NR (100736473). Alternatively: Nitrite + NADP+ + H2O <=> Nitrate + NADPH + H+ (R00796, EC 1.7.1.2, 1.7.1.3). Catalysed by nitrate reductase (NAD(P)H): NR.
Step 2: Nitrite => Ammonia. Ammonia + 2 H2O + 6 Oxidized ferredoxin <=> Nitrite + 6 Reduced ferredoxin + 6 H+ (R00790, EC 1.7.7.1). Catalysed by ferredoxin-nitrite reductase: nii1 (778325), 778326.

Further reactions
- Ammonia => L-Glutamine. ATP + L-Glutamate + Ammonia <=> ADP + Orthophosphate + L-Glutamine (R00253, EC 6.3.1.2). Catalysed by glutamine synthetase: 101248274, 101261030, gts1 (543756), GS2 (543998), GS1 (544275).
- L-Glutamine => L-Glutamate. 2 L-Glutamate + 2 Oxidized ferredoxin <=> L-Glutamine + 2-Oxoglutarate + 2 Reduced ferredoxin + 2 H+ (R00021, EC 1.4.7.1). Catalysed by glutamate synthase (ferredoxin): 101246028.
- L-Glutamate <=> Ammonia. L-Glutamate + NAD+ + H2O <=> 2-Oxoglutarate + Ammonia + NADH + H+ (R00243, EC 1.4.1.3). Catalysed by glutamate dehydrogenase (NAD(P)+): 101244081, 101246116, 101252088, gdh1 (544015).
- L-Glutamate <=> Ammonia. L-Glutamate + NADP+ + H2O <=> 2-Oxoglutarate + Ammonia + NADPH + H+ (R00248, EC 1.4.1.3, 1.4.1.4). Catalysed by glutamate dehydrogenase (NAD(P)+): 101244081, 101246116, 101252088, gdh1; glutamate dehydrogenase (NADP+): 101257803.
- L-Glutamine => L-Glutamate. 2 L-Glutamate + NAD+ <=> L-Glutamine + 2-Oxoglutarate + NADH + H+ (R00093, EC 1.4.1.14). Catalysed by glutamate synthase (NADH): 101254281.
- CO2 => HCO3-. HCO3- + H+ <=> CO2 + H2O (R10092, EC 4.2.1.1). Catalysed by carbonic anhydrase: ca3 (100147727), 101257401, 543802, ca2 (543803); carbonic anhydrase: 101247478, 101254722, 101258967, 101259260, 101264130, 101264399, 101267926, 101268239.
- HCO3- + Cyanate => Carbamate. Cyanate + H+ + HCO3- <=> CO2 + Carbamate (R03546, EC 4.2.1.104). Catalysed by cyanate lyase: 101259288.
- Formamide => Ammonia + Formate. Formamide + H2O <=> Formate + Ammonia (R00524, EC 3.5.1.49). Catalysed by formamidase: 101258424.

Other genes on the map
- 101247028: high affinity nitrate transporter 2.4-like [K02575]
- 101250864: high affinity nitrate transporter 2.4-like [K02575]
- 101251152: MFS transporter, NNP family, nitrate/nitrite transporter [K02575]
- 101257730: high affinity nitrate transporter 2.7 isoform X1 [K02575]
- NRT2.2 (101265831): putative high-affinity nitrate transporter [K02575]
- 138349184: MFS transporter, NNP family, nitrate/nitrite transporter [K02575]
- LeNRT2.3 (543827): nitrate transporter NRT2.3 [K02575]

Compounds on the reference map, across all species
Oxygen; CO2; Ammonia; L-Glutamate; Formate; L-Glutamine; Nitrite; Carbamoyl phosphate; Hydroxylamine; Nitrate; HCO3-; Formamide; Nitric oxide; Nitrogen; Nitrile; Nitrous oxide; Cyanate; Carbamate; Hydrazine; Nitroalkane

Modules complete in this genome
- Assimilatory nitrate reduction, nitrate => ammonia (M00531)

Related pathways
- Arginine biosynthesis; Alanine, aspartate and glutamate metabolism; Cyanoamino acid metabolism; Glyoxylate and dicarboxylate metabolism

References
- Scott JD and Ludwig RA. Azorhizobium caulinodans electron-transferring flavoprotein N electrochemically couples pyruvate dehydrogenase complex activity to N2 fixation. Microbiology 150:117-26 (2004) doi:10.1099/mic.0.26603-0
- Kneip C et al. Nitrogen fixation in eukaryotes--new models for symbiosis. BMC Evol Biol 7:55 (2007) doi:10.1186/1471-2148-7-55
- Whittaker M et al. Electron transfer during the oxidation of ammonia by the chemolithotrophic bacterium Nitrosomonas europaea. Biochim Biophys Acta 1459:346-55 (2000) doi:10.1016/S0005-2728(00)00171-7
- Cabello P et al. Nitrate reduction and the nitrogen cycle in archaea. Microbiology 150:3527-46 (2004) doi:10.1099/mic.0.27303-0
- Stolz JF and Basu P. Evolution of nitrate reductase: molecular and structural variations on a common function.
- Morozkina EV and Zvyagilskaya RA. Nitrate reductases: structure, functions, and effect of stress factors. Biochemistry (Mosc) 72:1151-60 (2007) doi:10.1134/S0006297907100124
- Jetten MS et al. Biochemistry and molecular biology of anammox bacteria. Crit Rev Biochem Mol Biol 44:65-84 (2009) doi:10.1080/10409230902722783
- Luesken FA et al. Effect of oxygen on the anaerobic methanotroph 'Candidatus Methylomirabilis oxyfera': kinetic and transcriptional analysis. Environ Microbiol 14:1024-34 (2012) doi:10.1111/j.1462-2920.2011.02682.x
- Daims H et al. Complete nitrification by Nitrospira bacteria. Nature 528:504-9 (2015) doi:10.1038/nature16461
- van Kessel MA et al. Complete nitrification by a single microorganism. Nature 528:555-9 (2015) doi:10.1038/nature16459
